Solute transport > primary active transport > P-type ATPase superfamily > P3 family
Sorghum bicolor, MapMan bin assignment (PLAZA 5.0)

Identifier: 24.1.2.3
Parent bin: Solute transport > primary active transport > P-type ATPase superfamily
Child terms with annotated genes: Solute transport > primary active transport > P-type ATPase superfamily > P3 family > P3A-type proton-translocating ATPase (AHA) (12)

Solute transport > primary active transport > P-type ATPase superfamily > P3 family > P3A-type proton-translocating ATPase (AHA) (12):
LOC8056389, LOC8057666, LOC8058414, LOC8061438, LOC8062975, LOC8072876, LOC8073241, LOC8075065, LOC8076198, LOC8079609, LOC8081566, Sobic.003G436400
